S-adenosylmethioninamine biosynthesis in Vreelandella songnenensis

Class: Amine and polyamine biosynthesis. Proteins placed by automatic annotation (unreviewed entries).

Sub-pathway: S-adenosylmethioninamine from S-adenosyl-L-methionine
Step 1 of 1: adenosylmethionine decarboxylase (EC 4.1.1.50). Genes: speD (B0H98_101666, A0A2T0V963)
  S-adenosyl-L-methionine + H(+) = S-adenosyl 3-(methylsulfanyl)propylamine + CO2 [RHEA:15981]
